Glutathione metabolism - Streptomyces cyaneogriseus
KEGG pathway scw00480
Organism: Streptomyces cyaneogriseus (Prokaryotes > Bacteria > Actinomycetota > Streptomyces)
Projected from a reference pathway through KEGG orthologs, so not all of it need apply to this organism.
Class: Metabolism > Metabolism of other amino acids

[Reactions]
* L-Glutamate => gamma-L-Glutamyl-L-cysteine. ATP + L-Glutamate + L-Cysteine <=> ADP + Orthophosphate + gamma-L-Glutamyl-L-cysteine (R00894, EC 6.3.2.2). Catalysed by glutamate---cysteine ligase: TU94_30480; glutamate---cysteine ligase / carboxylate-amine ligase: TU94_01775, TU94_03250, TU94_25105.
* 5-Oxoproline => L-Glutamate. ATP + 5-Oxoproline + 2 H2O <=> ADP + Orthophosphate + L-Glutamate (R00251, EC 3.5.2.9). Catalysed by 5-oxoprolinase (ATP-hydrolysing) subunit A: TU94_05805.
* Glutathione => Glutathione disulfide. Hydrogen peroxide + 2 Glutathione <=> Glutathione disulfide + 2 H2O (R00274, EC 1.11.1.9). Catalysed by glutathione peroxidase: TU94_14265.
* Glutathione => Cys-Gly + L-Glutamate. Glutathione + H2O <=> Cys-Gly + L-Glutamate (R00494, EC 3.4.19.13). Catalysed by gamma-glutamyltranspeptidase / glutathione hydrolase: TU94_27115, TU94_27290.
* Cys-Gly => Glycine + L-Cysteine. Cys-Gly + H2O <=> L-Cysteine + Glycine (R00899, EC 3.4.11.1, 3.4.11.2). Catalysed by leucyl aminopeptidase: TU94_09480; aminopeptidase N: TU94_08685, TU94_11415, TU94_11570.
* Glutathione + L-Amino acid => (5-L-Glutamyl)-L-amino acid + Cys-Gly. Glutathione + L-Amino acid <=> Cys-Gly + (5-L-Glutamyl)-L-amino acid (R01262, EC 2.3.2.2). Catalysed by gamma-glutamyltranspeptidase / glutathione hydrolase: TU94_27115, TU94_27290.
* R-S-Glutathione => R-S-Cysteinylglycine + L-Glutamate. R-S-Glutathione + H2O <=> R-S-Cysteinylglycine + L-Glutamate (R03916, EC 2.3.2.2). Catalysed by gamma-glutamyltranspeptidase / glutathione hydrolase: TU94_27115, TU94_27290.
* R-S-Cysteinylglycine => S-Substituted L-cysteine + Glycine. R-S-Cysteinylglycine + H2O <=> S-Substituted L-cysteine + Glycine (R04951, EC 3.4.11.1, 3.4.11.2). Catalysed by leucyl aminopeptidase: TU94_09480; aminopeptidase N: TU94_08685, TU94_11415, TU94_11570.
* NADP+ => NADPH. Isocitrate + NADP+ <=> 2-Oxoglutarate + CO2 + NADPH + H+ (R00267, EC 1.1.1.42). Catalysed by isocitrate dehydrogenase: TU94_29890.
* NADP+ => NADPH. 6-Phospho-D-gluconate + NADP+ <=> D-Ribulose 5-phosphate + CO2 + NADPH + H+ (R01528, EC 1.1.1.44). Catalysed by 6-phosphogluconate dehydrogenase: TU94_16490, TU94_28575.
* NADP+ => NADPH. beta-D-Glucose 6-phosphate + NADP+ <=> D-Glucono-1,5-lactone 6-phosphate + NADPH + H+ (R02736, EC 1.1.1.363, 1.1.1.49). Catalysed by glucose-6-phosphate 1-dehydrogenase: TU94_08235, TU94_28590.
* Putrescine => Spermidine. S-Adenosylmethioninamine + Putrescine <=> 5'-Methylthioadenosine + Spermidine (R01920, EC 2.5.1.16). Catalysed by spermidine synthase: TU94_15630.
* Cadaverine => Aminopropylcadaverine. S-Adenosylmethioninamine + Cadaverine <=> 5'-Methylthioadenosine + Aminopropylcadaverine (R08359, EC 2.5.1.16). Catalysed by spermidine synthase: TU94_15630.
